MapMan bin: Vesicle trafficking > exocytic trafficking > secretory vesicle trafficking > ECHIDNA-YIP trafficking complex > component YIP5
Species: Gossypium hirsutum
Database: MapMan bin assignment (PLAZA 5.0)
Identifier: 22.5.3.2.3
Parent bin: Vesicle trafficking > exocytic trafficking > secretory vesicle trafficking > ECHIDNA-YIP trafficking complex

Genes assigned to this bin (4):
- Gohir.A11G264400
- Gohir.D11G274600
- Gohir.A13G173700
- Gohir.D13G179400
